Organism: Yimella cx-51, genome GCF_017654605.1 (Actinomycetota); 4 of 4 orthologous groups of one pathway present.

- SerA, Phosphoglycerate dehydrogenase (COG0111; EC 1.1.1.95): J5M86_RS09325 (WP_188060599.1, 400 aa), J5M86_RS10195 (WP_244328312.1, 307 aa)
  (2R)-3-phosphoglycerate + NAD(+) = 3-phosphooxypyruvate + NADH + H(+)
- SerC, Phosphoserine aminotransferase (COG1932; EC 2.6.1.52): J5M86_RS02885 (WP_188059602.1, 373 aa)
  (1) O-phospho-L-serine + 2-oxoglutarate = 3-phosphooxypyruvate + L-glutamate. (2) 4-(phosphooxy)-L-threonine + 2-oxoglutarate = (R)-3-hydroxy-2-oxo-4-phosphooxybutanoate + L-glutamate
- SerB, Phosphoserine phosphatase (COG0560; EC 3.1.3.3): J5M86_RS07165 (WP_188060760.1, 405 aa), J5M86_RS09345 (WP_188060595.1, 488 aa)
  (1) O-phospho-L-serine + H2O = L-serine + phosphate. (2) O-phospho-D-serine + H2O = D-serine + phosphate
- GlyA, Glycine/serine hydroxymethyltransferase (COG0112; EC 2.1.2.1): J5M86_RS00615 (WP_305847083.1, 438 aa), J5M86_RS10510 (WP_188060401.1, 425 aa)
  (6R)-5,10-methylene-5,6,7,8-tetrahydrofolate + glycine + H2O = (6S)-5,6,7,8-tetrahydrofolate + L-serine

Pathway or system: Serine biosynthesis.
